Pyruvate fermentation in Clostridium colicanis DSM 13634

Class: Fermentation. Proteins placed by automatic annotation (unreviewed entries).

Sub-pathway: formate from pyruvate
Step 1 of 1: formate C-acetyltransferase (EC 2.3.1.54). Genes: pflB (CLCOL_22820, A0A151AKK2)
  formate + acetyl-CoA = pyruvate + CoA [RHEA:11844]
